Organism: Homo sapiens

Components:
TARS3 (Threonine--tRNA ligase 2, cytoplasmic, UniProt A2RTX5)
SDCBP (Syntenin-1, UniProt O00560)
EEF1E1 (Eukaryotic translation elongation factor 1 epsilon-1, UniProt O43324)
EPRS1 (Bifunctional glutamate/proline--tRNA ligase, UniProt P07814)
DARS1 (Aspartate--tRNA ligase, cytoplasmic, UniProt P14868)
TARS1 (Threonine--tRNA ligase 1, cytoplasmic, UniProt P26639)
IARS1 (Isoleucine--tRNA ligase, cytoplasmic, UniProt P41252)
QARS1 (Glutamine--tRNA ligase, UniProt P47897)
RARS1 (Arginine--tRNA ligase, cytoplasmic, UniProt P54136)
MARS1 (Methionine--tRNA ligase, cytoplasmic, UniProt P56192)
AIMP1 (Aminoacyl tRNA synthase complex-interacting multifunctional protein 1, UniProt Q12904)
AIMP2 (Aminoacyl tRNA synthase complex-interacting multifunctional protein 2, UniProt Q13155)
KARS1 (Lysine--tRNA ligase, UniProt Q15046)
LARS1 (Leucine--tRNA ligase, cytoplasmic, UniProt Q9P2J5)

hu.MAP: huMAP3_02637.1
Evidence: machine learning method evidence used in automatic assertion (ECO:0008004)

Complex: Predicted complex AIMP1-AIMP2-DARS1-EEF1E1 and others
Complex Portal accession: CPX-20403